# Glyoxylate and dicarboxylate metabolism - Magallana angulata (Portugese oyster)
KEGG pathway canu00630
Organism: Magallana angulata (Portugese oyster) (Eukaryotes > Animals > other Protostomes > Mollusks)
Genes are placed on KEGG's reference pathway by orthology. The organism may not use every step.
Class: Metabolism > Carbohydrate metabolism

## Propanoyl-CoA metabolism, propanoyl-CoA => succinyl-CoA (module M00741, complete in this genome)
1) Propanoyl-CoA => (S)-Methylmalonyl-CoA. ATP + Propanoyl-CoA + HCO3- <=> ADP + Orthophosphate + (S)-Methylmalonyl-CoA (R01859, EC 6.4.1.3). Catalysed by propionyl-CoA carboxylase alpha subunit: 128180764; propionyl-CoA carboxylase beta subunit: 128182603.
2) (S)-Methylmalonyl-CoA => (R)-Methylmalonyl-CoA. (R)-Methylmalonyl-CoA <=> (S)-Methylmalonyl-CoA (R02765, EC 5.1.99.1). Catalysed by methylmalonyl-CoA/ethylmalonyl-CoA epimerase: 128176715.
3) (R)-Methylmalonyl-CoA <=> Succinyl-CoA (R00833, EC 5.4.99.2). Catalysed by methylmalonyl-CoA mutase: 128163494.

## Photorespiration (module M00532, partly present)
1) D-Ribulose 1,5-bisphosphate => 2-Phosphoglycolate + 3-Phospho-D-glycerate. Reaction R03140. No gene is listed for this step.
2) 2-Phosphoglycolate => Glycolate. 2-Phosphoglycolate + H2O <=> Glycolate + Orthophosphate (R01334, EC 3.1.3.18). Catalysed by phosphoglycolate phosphatase: 128183156, 128183584.
3) Glycolate + Oxygen <=> Glyoxylate + Hydrogen peroxide. Reaction R00475. No gene is listed for this step.
4) Hydrogen peroxide => Oxygen. 2 Hydrogen peroxide <=> Oxygen + 2 H2O (R00009, EC 1.11.1.6). Catalysed by catalase: 128184253, 128184382.
5) From the product of step 3: Glyoxylate + L-Glutamate => 2-Oxoglutarate + Glycine. Glycine + 2-Oxoglutarate <=> Glyoxylate + L-Glutamate (R00372, EC 2.6.1.44). Catalysed by alanine-glyoxylate transaminase / serine-glyoxylate transaminase / serine-pyruvate transaminase: 128187009.
* Alternative to step 5: Glyoxylate => Glycine. L-Alanine + Glyoxylate <=> Pyruvate + Glycine (R00369, EC 2.6.1.44). Catalysed by alanine-glyoxylate transaminase / serine-glyoxylate transaminase / serine-pyruvate transaminase: 128187009.
6) Glycine => L-Serine. 5,10-Methylenetetrahydrofolate + Glycine + H2O <=> Tetrahydrofolate + L-Serine (R00945, EC 2.1.2.1). Catalysed by glycine hydroxymethyltransferase: 128166375, 128182347.
7) L-Serine + Glyoxylate <=> Hydroxypyruvate + Glycine (R00588, EC 2.6.1.45). Catalysed by alanine-glyoxylate transaminase / serine-glyoxylate transaminase / serine-pyruvate transaminase: 128187009.
8) Hydroxypyruvate => D-Glycerate. D-Glycerate + NAD+ <=> Hydroxypyruvate + NADH + H+ (R01388, EC 1.1.1.81). Catalysed by glyoxylate/hydroxypyruvate reductase: 128189585, 128189587, 128193209, 128155247. Alternatively: D-Glycerate + NADP+ <=> Hydroxypyruvate + NADPH + H+ (R01392, EC 1.1.1.79, 1.1.1.81). Catalysed by glyoxylate/hydroxypyruvate reductase: 128189585, 128189587, 128193209, 128155247.
9) D-Glycerate => 3-Phospho-D-glycerate. Reaction R01514. No gene is listed for this step.
10) From the product of step 7: Glycine => Ammonia. Glycine + Tetrahydrofolate + NAD+ <=> 5,10-Methylenetetrahydrofolate + Ammonia + CO2 + NADH + H+ (R01221, EC 1.4.1.27). Catalysed by glycine cleavage system P protein (glycine dehydrogenase): 128166587; dihydrolipoyl dehydrogenase: 128159442; glycine cleavage system T protein (aminomethyltransferase): 128161643; glycine cleavage system H protein: 128187300.

## Glyoxylate cycle (module M00012, partly present)
1) Acetyl-CoA + Oxaloacetate <=> Citrate. Citrate + CoA <=> Acetyl-CoA + H2O + Oxaloacetate (R00351, EC 2.3.3.1). Catalysed by citrate synthase: 128163618.
2) Citrate <=> cis-Aconitate. Citrate <=> cis-Aconitate + H2O (R01325, EC 4.2.1.3). Catalysed by aconitate hydratase: 128164693, 128172970.
3) cis-Aconitate <=> Isocitrate. Isocitrate <=> cis-Aconitate + H2O (R01900, EC 4.2.1.3). Catalysed by aconitate hydratase: 128164693, 128172970.
4) Isocitrate => Glyoxylate. Reaction R00479. No gene is listed for this step.
5) Acetyl-CoA + Glyoxylate => (S)-Malate. Reaction R00472 or R00473 then R10612. No gene is listed for this step.
6) (S)-Malate <=> Oxaloacetate. (S)-Malate + NAD+ <=> Oxaloacetate + NADH + H+ (R00342, EC 1.1.1.37). Catalysed by malate dehydrogenase: 128177901; malate dehydrogenase: 128188925.

## Further reactions
* Acetyl-CoA => Acetoacetyl-CoA. 2 Acetyl-CoA <=> CoA + Acetoacetyl-CoA (R00238, EC 2.3.1.9). Catalysed by acetyl-CoA C-acetyltransferase: 128182762, 128185297, 128186105.
* (2S)-Ethylmalonyl-CoA <=> (2R)-Ethylmalonyl-CoA (R09979, EC 5.1.99.1). Catalysed by methylmalonyl-CoA/ethylmalonyl-CoA epimerase: 128176715.
* Glycolate <=> Glyoxylate. Glycolate + NADP+ <=> Glyoxylate + NADPH + H+ (R00465, EC 1.1.1.79). Catalysed by glyoxylate/hydroxypyruvate reductase: 128189585, 128189587, 128193209, 128155247.
* L-Glutamate => L-Glutamine. ATP + L-Glutamate + Ammonia <=> ADP + Orthophosphate + L-Glutamine (R00253, EC 6.3.1.2). Catalysed by glutamine synthetase: 128189457, 128185891, 128185892, 128156399, 128157506.
* Hydroxypyruvate <=> 2-Hydroxy-3-oxopropanoate (R01394, EC 5.3.1.22). Catalysed by hydroxypyruvate isomerase: 128165635.
* D-Glycerate => 2-Phospho-D-glycerate. D-Glycerate + ATP <=> 2-Phospho-D-glycerate + ADP (R08572, EC 2.7.1.165). Catalysed by glycerate 2-kinase: 128159378.
* Acetate => Acetyl-CoA. ATP + Acetate + CoA <=> AMP + Diphosphate + Acetyl-CoA (R00235, EC 6.2.1.1). Catalysed by acetyl-CoA synthetase: 128165520, 128176133.
* 4-Hydroxy-2-oxoglutarate <=> Pyruvate + Glyoxylate (R00470, EC 4.1.3.16). Catalysed by 4-hydroxy-2-oxoglutarate aldolase: 128180636.
* N-Formylderivatives => Formate. L-Formylkynurenine + H2O <=> Formate + L-Kynurenine (R01959, EC 3.5.1.9). Catalysed by arylformamidase: 128183330.

## Modules complete in this genome
* Propanoyl-CoA metabolism, propanoyl-CoA => succinyl-CoA (M00741)
* Glycine cleavage system (M00621)
